Organism: Prunus avium

Inferred computationally, by protein orthology, from the curated rice pathway; names of forms and residue numbers follow that pathway's proteins.

Steps (the source gives no order):

Reaction 1: indole-3-acetyl-ala+H2O->indole-3-acetate+L-alanine
Inputs: indole-3-acetyl-ala + H2O
Outputs: IAA + L-Ala
Compartment: cytosol
Catalysed by: IAA-amino acid hydrolase, hydrolase activity, acting on carbon-nitrogen (but not peptide) bonds, in linear amides (EC 3.5.1)
Where:
  indole-3-acetyl-ala = N-(indole-3-acetyl)-L-alanine
  IAA = indole-3-acetic acid
  L-Ala = L-alanine zwitterion
  IAA-amino acid hydrolase = any of Homologues of IAA-amino acid hydrolase ILR1-like 1, Pav_sc0000195.1_g560.1.mk
  Homologues of IAA-amino acid hydrolase ILR1-like 1 = any of Pav_sc0000212.1_g1340.1.mk, Pav_sc0001797.1_g430.1.mk

Reaction 2: indole-3-acetyl-leu+H2O->indole-3-acetate+L-leucine
Inputs: indole-3-acetyl-leu + H2O
Outputs: L-Leu + IAA
Compartment: cytosol
Where:
  indole-3-acetyl-leu = N-(indole-3-acetyl)-L-leucine
  L-Leu = L-leucine zwitterion

Genes (3): Pav_sc0000195.1_g560.1.mk, Pav_sc0000212.1_g1340.1.mk, Pav_sc0001797.1_g430.1.mk

Pathway: IAA biosynthesis II
Plant Reactome R-PAV-1119580; GO: indoleacetic acid conjugate metabolic process (GO:0033473)

Part of: Hormone signaling, transport, and metabolism